A KEGG organism pathway
Organism: Candidatus Phaeomarinibacter ectocarpi (Prokaryotes > Bacteria > Alphaproteobacteria > Phaeomarinibacter)
Derived from the reference map by orthology, which does not show that the pathway is active here.
Only part of this genome's gene assignments is listed here.

## Reactions
- 1,3,4,6-Tetrachloro-1,4-cyclohexadiene => 2,4,5-Trichloro-2,5-cyclohexadiene-1-ol. 1,3,4,6-Tetrachloro-1,4-cyclohexadiene + H2O <=> 2,4,5-Trichloro-2,5-cyclohexadiene-1-ol + Hydrochloric acid (R05369, EC 3.8.1.5). Catalysed by haloalkane dehalogenase: BN1012_Phect1738, BN1012_Phect1773, BN1012_Phect2036, BN1012_Phect602.
- 2,4,5-Trichloro-2,5-cyclohexadiene-1-ol => 2,5-Dichloro-2,5-cyclohexadiene-1,4-diol. 2,4,5-Trichloro-2,5-cyclohexadiene-1-ol + H2O <=> 2,5-Dichloro-2,5-cyclohexadiene-1,4-diol + Hydrochloric acid (R05370, EC 3.8.1.5). Catalysed by haloalkane dehalogenase: BN1012_Phect1738, BN1012_Phect1773, BN1012_Phect2036, BN1012_Phect602.
- 2,5-Dichloro-carboxymethylenebut-2-en-4-olide => 2,5-Dichloro-4-oxohex-2-enedioate. 2,5-Dichloro-carboxymethylenebut-2-en-4-olide + H2O <=> 2,5-Dichloro-4-oxohex-2-enedioate (R06835, EC 3.1.1.45). Catalysed by carboxymethylenebutenolidase: BN1012_Phect1554.
- cis-2-Chloro-4-carboxymethylenebut-2-en-1,4-olide => 2-Chloromaleylacetate. cis-2-Chloro-4-carboxymethylenebut-2-en-1,4-olide + H2O <=> 2-Chloromaleylacetate (R05511, EC 3.1.1.45). Catalysed by carboxymethylenebutenolidase: BN1012_Phect1554.
- trans-4-Carboxymethylenebut-2-en-4-olide => 2-Maleylacetate. trans-4-Carboxymethylenebut-2-en-4-olide + H2O <=> 2-Maleylacetate (R06838, EC 3.1.1.45). Catalysed by carboxymethylenebutenolidase: BN1012_Phect1554.
- 2,4-Dichlorophenol => 3,5-Dichlorocatechol. 2,4-Dichlorophenol + Oxygen + NADPH + H+ <=> 3,5-Dichlorocatechol + NADP+ + H2O (R03997, EC 1.14.13.20). Catalysed by 2,4-dichlorophenol 6-monooxygenase: BN1012_Phect175.
- 4-Chlorophenol => 4-Chlorocatechol. 4-Chlorophenol + Oxygen + NADPH + H+ <=> 4-Chlorocatechol + NADP+ + H2O (R05441, EC 1.14.13.20). Catalysed by 2,4-dichlorophenol 6-monooxygenase: BN1012_Phect175.
- cis-4-Carboxymethylenebut-2-en-4-olide => 2-Maleylacetate. cis-4-Carboxymethylenebut-2-en-4-olide + H2O <=> 2-Maleylacetate (R03893, EC 3.1.1.45). Catalysed by carboxymethylenebutenolidase: BN1012_Phect1554.
- Protoanemonin => cis-Acetylacrylate. Protoanemonin + H2O <=> cis-Acetylacrylate (R05510, EC 3.1.1.45). Catalysed by carboxymethylenebutenolidase: BN1012_Phect1554.
- beta-1,2,3,4,5,6-Hexachlorocyclohexane => beta-2,3,4,5,6-Pentachlorocyclohexanol. beta-1,2,3,4,5,6-Hexachlorocyclohexane + H2O <=> beta-2,3,4,5,6-Pentachlorocyclohexanol + Hydrochloric acid (R07669, EC 3.8.1.5). Catalysed by haloalkane dehalogenase: BN1012_Phect1738, BN1012_Phect1773, BN1012_Phect2036, BN1012_Phect602.
- beta-2,3,4,5,6-Pentachlorocyclohexanol => beta-2,3,5,6-Tetrachloro-1,4-cyclohexanediol. beta-2,3,4,5,6-Pentachlorocyclohexanol + H2O <=> beta-2,3,5,6-Tetrachloro-1,4-cyclohexanediol + Hydrochloric acid (R07670, EC 3.8.1.5). Catalysed by haloalkane dehalogenase: BN1012_Phect1738, BN1012_Phect1773, BN1012_Phect2036, BN1012_Phect602.
- 2,3,5-Trichlorodienelactone => 2,3,5-Trichloromaleylacetate. 2,3,5-Trichlorodienelactone + H2O <=> 2,3,5-Trichloromaleylacetate (R09136, EC 3.1.1.45). Catalysed by carboxymethylenebutenolidase: BN1012_Phect1554.

The pathway described above: Chlorocyclohexane and chlorobenzene degradation - Candidatus Phaeomarinibacter ectocarpi
KEGG pathway pect00361
Class: Metabolism > Xenobiotics biodegradation and metabolism
